Folate transport and metabolism - Terricaulis silvestris
KEGG pathway tsv04981
Organism: Terricaulis silvestris (Prokaryotes > Bacteria > Alphaproteobacteria > Terricaulis)
Projected from a reference pathway through KEGG orthologs, so not all of it need apply to this organism.
Class: Organismal Systems > Digestive system

[Genes]
DSM104635_00737: 5-formyltetrahydrofolate cyclo-ligase family protein [K01934; EC 6.3.3.2]
folA_2 (DSM104635_02775): Dihydrofolate reductase [K00287; EC 1.5.1.3]
glyA1 (DSM104635_02142): Serine hydroxymethyltransferase 1 [K00600; EC 2.1.2.1]
thyA (DSM104635_02771): Thymidylate synthase [K00560; EC 2.1.1.45]
metH_1 (DSM104635_02927): Methionine synthase [K00548; EC 2.1.1.13]
metH_2 (DSM104635_02928): Methionine synthase [K00548; EC 2.1.1.13]
